PTPRE
Organism: Homo sapiens
Modification: phosphorylation
Evidence: text mining, prediction, high-throughput screens or automatic expansion of pathway diagrams; not curated as such by hand; the effect may be indirect
Protein name: Receptor-type tyrosine-protein phosphatase epsilon

Proteins and sites reported downstream:
1. IL6ST: Tyr759 [NCI-PID; PMID 10605021, 10859312, 11120832, 11251120, 11468294, 12829785, 15677447, 15722452, 16254248, 1662392, 16774741, 2261637, 2788034, 7537214, 7875298, 8083235, 8272872, 8272873, 8467812, 8511589, 9295319, 9590172, 9973404]; Tyr767 [NCI-PID; PMID 10605021, 10859312, 11120832, 11251120, 11468294, 12829785, 15677447, 15722452, 16254248, 1662392, 16774741, 2261637, 2788034, 7537214, 7875298, 8083235, 8272872, 8272873, 8467812, 8511589, 9295319, 9590172, 9973404]; Tyr814 [NCI-PID; PMID 10605021, 10859312, 11120832, 11251120, 11468294, 12829785, 15677447, 15722452, 16254248, 1662392, 16774741, 2261637, 2788034, 7537214, 7875298, 8083235, 8272872, 8272873, 8467812, 8511589, 9295319, 9590172, 9973404]; Tyr905 [NCI-PID; PMID 10605021, 10859312, 11120832, 11251120, 11468294, 12829785, 15677447, 15722452, 16254248, 1662392, 16774741, 2261637, 2788034, 7537214, 7875298, 8083235, 8272872, 8272873, 8467812, 8511589, 9295319, 9590172, 9973404]; Tyr915 [NCI-PID; PMID 10605021, 10859312, 11120832, 11251120, 11468294, 12829785, 15677447, 15722452, 16254248, 1662392, 16774741, 2261637, 2788034, 7537214, 7875298, 8083235, 8272872, 8272873, 8467812, 8511589, 9295319, 9590172, 9973404]
2. TYK2: Tyr1054 [NCI-PID; PMID 10859312, 12829785, 2261637, 2788034, 8272872, 8272873]; Tyr1055 [NCI-PID; PMID 10859312, 12829785, 2261637, 2788034, 8272872, 8272873]